Pathway: Mycolic acid biosynthesis - Ancylobacter polymorphus
KEGG pathway apol00074
Organism: Ancylobacter polymorphus (Prokaryotes > Bacteria > Alphaproteobacteria > Ancylobacter)
Derived from the reference map by orthology, which does not show that the pathway is active here.
Class: Metabolism > Lipid metabolism

[Reactions]
- Malonyl-CoA + Acyl-carrier protein => Malonyl-[acyl-carrier protein]. Malonyl-CoA + Acyl-carrier protein <=> CoA + Malonyl-[acyl-carrier protein] (R01626, EC 2.3.1.39). Catalysed by [acyl-carrier-protein] S-malonyltransferase: fabD (K9D25_18830).
- Apo-[acyl-carrier protein] => Acyl-carrier protein. CoA + Apo-[acyl-carrier protein] <=> Adenosine 3',5'-bisphosphate + Acyl-carrier protein (R01625, EC 2.7.8.7). Catalysed by holo-[acyl-carrier protein] synthase: acpS (K9D25_16485).

[Other genes on the map]
- K9D25_00465: acyl carrier protein [K02078]
- K9D25_18820: acyl carrier protein [K02078]
